L-methionine biosynthesis via salvage pathway in Ascochyta rabiei

Class: Amino-acid biosynthesis. Proteins placed by automatic annotation (unreviewed entries).

Sub-pathway: S-methyl-5-thio-alpha-D-ribose 1-phosphate from S-methyl-5'-thioadenosine (phosphorylase route)
Step 1 of 1: S-methyl-5'-thioadenosine phosphorylase (EC 2.4.2.28). Genes: ST47_g1430 (A0A163L2P8)
  S-methyl-5'-thioadenosine + phosphate = 5-(methylsulfanyl)-alpha-D-ribose 1-phosphate + adenine [RHEA:11852]

Sub-pathway: L-methionine from S-methyl-5-thio-alpha-D-ribose 1-phosphate
Step 1 of 6: S-methyl-5-thioribose-1-phosphate isomerase (EC 5.3.1.23). Genes: mri1 (ST47_g5752, A0A163DKD3)
  5-(methylsulfanyl)-alpha-D-ribose 1-phosphate = 5-(methylsulfanyl)-D-ribulose 1-phosphate [RHEA:19989]
Step 2 of 6: methylthioribulose 1-phosphate dehydratase (EC 4.2.1.109). Genes: MDE1 (ST47_g1604, A0A163KTU9)
  5-(methylsulfanyl)-D-ribulose 1-phosphate = 5-methylsulfanyl-2,3-dioxopentyl phosphate + H2O [RHEA:15549]
Step 5 of 6: acireductone dioxygenase (Ni(2+)-requiring) (EC 1.13.11.53); acireductone dioxygenase (Fe(2+)-requiring) (EC 1.13.11.54). Genes: ADI1 (ST47_g9512, A0A162X0U6)
  1,2-dihydroxy-5-(methylsulfanyl)pent-1-en-3-one + O2 = 3-(methylsulfanyl)propanoate + CO + formate + 2 H(+) [RHEA:14161]
  1,2-dihydroxy-5-(methylsulfanyl)pent-1-en-3-one + O2 = 4-methylsulfanyl-2-oxobutanoate + formate + 2 H(+) [RHEA:24504]
